One subsystem of EMBL GEMs Paenibacillus wynnii DSM 18334, a genome-scale metabolic model of Paenibacillus wynnii DSM 18334: 11 reactions and 9 genes.
The model file names no subsystems; reactions are grouped by the subsystem or pathway that their identifiers have in BiGG, VMH, KEGG or MetaCyc, so a group may be only a fragment of its pathway.

1. Alkaline phosphatase  Dihydroneopterin, EC 3.1.3.1
   2-Amino-4-hydroxy-6-(erythro-1,2,3-trihydroxypropyl)dihydropteridine triphosphate + 3 H2O => Dihydroneopterin + 2 H+ + 3 Phosphate  (cytosol)
   Genes: WP_036652818.1

2. Dihydrofolate reductase
   7,8-Dihydrofolate + NADP+ <=> NADPH + Folate  (cytosol)
   Genes: WP_036655988.1

3. Glycolaldehyde dehydrogenase, EC 1.2.1.21
   Glycolaldehyde + H2O + NAD+ => Glycolate + 2 H+ + NADH  (cytosol)

4. 2-amino-4-hydroxy-6-hydroxymethyldihydropteridine diphosphokinase
   ATP + 2 Amino 4 hydroxy 6 hydroxymethyl 7 8 dihydropteridine => AMP + H+ + 2 Amino 4 hydroxy 6 hydroxymethyl 7 8 dihydropteridine diphosphate  (cytosol)
   Genes: WP_036651522.1

5. Dihydropteroate synthase, EC 2.5.1.15
   4-Aminobenzoate + 2 Amino 4 hydroxy 6 hydroxymethyl 7 8 dihydropteridine diphosphate => Dihydropteroate + Diphosphate  (cytosol)
   Genes: WP_036651526.1

6. Formyltetrahydrofolate deformylase, EC 3.5.1.10
   10-Formyltetrahydrofolate + H2O => Formate + H+ + 5,6,7,8-Tetrahydrofolate  (cytosol)
   Genes: WP_036649561.1

7. Formate-tetrahydrofolate ligase, EC 6.3.4.3
   ATP + Formate + 5,6,7,8-Tetrahydrofolate => 10-Formyltetrahydrofolate + ADP + Phosphate  (cytosol)
   Genes: WP_036652464.1

8. Methenyltetrahydrofolate cyclohydrolase, EC 3.5.4.9
   H2O + 5,10-Methenyltetrahydrofolate <=> 10-Formyltetrahydrofolate + H+  (cytosol)
   Genes: WP_036652464.1 or WP_036657544.1

9. Glycine Cleavage System, EC 2.1.2.10
   Glycine + NAD+ + 5,6,7,8-Tetrahydrofolate => CO2 + 5,10-Methylenetetrahydrofolate + NADH + Ammonium  (cytosol)
   Genes: WP_036652743.1

10. Methylenetetrahydrofolate dehydrogenase (NADP), EC 1.5.1.5
   5,10-Methylenetetrahydrofolate + NADP+ <=> 5,10-Methenyltetrahydrofolate + NADPH  (cytosol)
   Genes: WP_036657544.1

11. 5 10 methylenetetrahydrofolatereductase  NADPH, EC 1.5.1.20
   2 H+ + 5,10-Methylenetetrahydrofolate + NADPH => 5-Methyltetrahydrofolate + NADP+  (cytosol)
   Genes: WP_036654857.1

Subsystem: Folate Metabolism